Protein sumoylation in Himantopus himantopus

Class: Protein modification. Proteins placed by automatic annotation (unreviewed entries).

Other members. Genes: Nsmce2 (HIMHIM_R13099, A0A7L1L1Y1), Pias1 (HIMHIM_R08506, A0A7L1L233), Pias4 (HIMHIM_R14773, A0A7L1L245), Pias2 (HIMHIM_R14868, A0A7L1LD80), Pias3 (HIMHIM_R01267, A0A7L1LKT7)
